lipid IVA biosynthesis

Organism: Saccharum spontaneum
Source: WildsugarcaneCyc enzyme list, placed on PMN pathways by enzyme name (computationally predicted pathway/genome database)

Identifier: NAGLIPASYN-PWY
Synonyms: lipid-A-precursor biosynthesis (E. coli)
Pathway class: Lipid IVA Biosynthesis
Linked pathways: UDP-N-acetyl-α-D-glucosamine -> UDP-N-acetyl-D-glucosamine biosynthesis I; lipid IVA (E. coli) -> Kdo transfer to lipid IVA I; a (3R)-3-hydroxytetradecanoyl-[acp] -> palmitate biosynthesis II (bacteria and plants)
Evidence in the reference record: experimental

Summary (from the reference record of this pathway):
Lipid A is a major cell envelop component of Gram-negative bacteria. There is no evidence of existence of lipid A in plants. However many gene homologous of the pathway have been identified from the Arabidopsis genome. It suggests that plants may use a similar pathway in synthesizing structural-similar compounds.

Reactions in order:
1. UDP-N-acetyl-α-D-glucosamine + a (3R)-3-hydroxytetradecanoyl-[acp] => UDP-3-O-[(3R)-3-hydroxymyristoyl]-N-acetyl-α-D-glucosamine + a soluble [acyl-carrier protein] (EC 2.3.1.129; UDPNACETYLGLUCOSAMACYLTRANS-RXN)
   enzyme: UDP-N-acetylglucosamine acyltransferase, encoded by SSPON.03G0007510-1A, SSPON.03G0031350-1B, SSPON.03G0007510-2D, SSPON.03G0031350-2D
2. UDP-3-O-[(3R)-3-hydroxymyristoyl]-N-acetyl-α-D-glucosamine + H2O => UDP-3-O-[(3R)-3-hydroxymyristoyl]-α-D-glucosamine + acetate (EC 3.5.1.108; UDPACYLGLCNACDEACETYL-RXN)
   enzyme: UDP-3-O-acyl-N-acetylglucosamine deacetylase, encoded by SSPON.01G0036200-3D, SSPON.01G0036200-1B, SSPON.01G0036200-2C
3. a (3R)-3-hydroxytetradecanoyl-[acp] + UDP-3-O-[(3R)-3-hydroxymyristoyl]-α-D-glucosamine => UDP-2-N,3-O-bis[(3R)-3-hydroxytetradecanoyl]-α-D-glucosamine + a soluble [acyl-carrier protein] + H+ (EC 2.3.1.191; UDPHYDROXYMYRGLUCOSAMNACETYLTRANS-RXN)
   enzyme: UDP-3-O-(3-hydroxymyristoyl)glucosamine N-acyltransferase, encoded by SSPON.02G0019010-1A, SSPON.02G0019010-2B, SSPON.02G0019010-3C, SSPON.02G0019010-4D
4. H2O + UDP-2-N,3-O-bis[(3R)-3-hydroxytetradecanoyl]-α-D-glucosamine => 2 H+ + lipid X (E. coli) + UMP (EC 3.6.1.54; LIPIDXSYNTHESIS-RXN)
   enzyme: UDP-2,3-diacylglucosamine diphosphatase, encoded by SSPON.08G0002370-3C, SSPON.08G0002370-1P
5. lipid X (E. coli) + UDP-2-N,3-O-bis[(3R)-3-hydroxytetradecanoyl]-α-D-glucosamine => lipid A disaccharide (E. coli) + UDP + H+ (EC 2.4.1.182; LIPIDADISACCHARIDESYNTH-RXN)
   enzyme: lipid A disaccharide synthase, encoded by SSPON.03G0006330-1A, SSPON.03G0006330-2D
6. lipid A disaccharide (E. coli) + ATP => lipid IVA (E. coli) + ADP + H+ (EC 2.7.1.130; TETRAACYLDISACC4KIN-RXN)
   enzyme: tetraacyldisaccharide 4'-kinase, encoded by SSPON.02G0030410-1A, SSPON.02G0030410-2C

Genes (17): SSPON.03G0007510-1A, SSPON.03G0031350-1B, SSPON.03G0007510-2D, SSPON.03G0031350-2D, SSPON.01G0036200-3D, SSPON.01G0036200-1B, SSPON.01G0036200-2C, SSPON.02G0019010-1A, SSPON.02G0019010-2B, SSPON.02G0019010-3C, SSPON.02G0019010-4D, SSPON.08G0002370-3C, SSPON.08G0002370-1P, SSPON.03G0006330-1A, SSPON.03G0006330-2D, SSPON.02G0030410-1A, SSPON.02G0030410-2C
